L-alanine degradation via dehydrogenase pathway in Solitalea longa

Class: Amino-acid degradation. Proteins placed by automatic annotation (unreviewed entries).

Sub-pathway: NH(3) and pyruvate from L-alanine
Step 1 of 1: alanine dehydrogenase (EC 1.4.1.1). Genes: ald (C3K47_05670, A0A2S5A7C3)
  L-alanine + NAD(+) + H2O = pyruvate + NH4(+) + NADH + H(+) [RHEA:18405]
